Organism: Aphis craccivora. Proteins placed by automatic annotation (unreviewed entries).

Other members. Genes: FWK35_00030083 (A0A6G0Y0M9)

Pathway: peptidoglycan biosynthesis (cell wall biogenesis) in Aphis craccivora.
